# Ascorbate and aldarate metabolism - Luteibacter aegosomatissinici
KEGG pathway laeo00053
Organism: Luteibacter aegosomatissinici (Prokaryotes > Bacteria > other Gammaproteobacteria > Luteibacter)
Genes are placed on KEGG's reference pathway by orthology. The organism may not use every step.
Only part of this genome's gene assignments is listed here.
Class: Metabolism > Carbohydrate metabolism

[Reactions]
  UDP-glucuronate <=> UDP-D-galacturonate (R01385, EC 5.1.3.6). Catalysed by UDP-glucuronate 4-epimerase: L2Y97_15965.

[Modules complete in this genome]
  UDP-GlcA/GalA biosynthesis, UDP-Glc => UDP-GlcA => UDP-GalA (M00999)
